One subsystem of EMBL GEMs Rubritalea marina DSM 17716, a genome-scale metabolic model of Rubritalea marina DSM 17716: 3 reactions and 1 gene.
The model file names no subsystems; reactions are grouped by the subsystem or pathway that their identifiers have in BiGG, VMH, KEGG or MetaCyc, so a group may be only a fragment of its pathway.

reaction | equation | compartment | EC | gene rule | PMID
L-2,3,4,5-tetrahydrodipicolinate N2-acetyltransferase | Acetyl-CoA + H2O + 2,3,4,5-Tetrahydrodipicolinate => CoA + N-Acetyl-L-2-amino-6-oxopimelate | cytosol | 2.3.1.89 | - | -
E N-acetyl-L,L-diaminopimelate aminotransferase | L-Glutamate + N-Acetyl-L-2-amino-6-oxopimelate <=> 2-Oxoglutarate + N6-Acetyl-LL-2,6-diaminoheptanedioate | cytosol | 2.6.1.- | WP_018971154.1 | -
N-acetyl-L,L-diaminopimelate deacetylase | H2O + N6-Acetyl-LL-2,6-diaminoheptanedioate <=> LL-2,6-Diaminoheptanedioate + Acetate | cytosol | 3.5.1.47 | - | -

Subsystem: Lysine biosynthesis